Transport, Inner Membrane in Rhizobium larrymoorei ATCC 51759 (part 2 of 2)
Subsystem of EMBL GEMs Rhizobium larrymoorei ATCC 51759, a genome-scale metabolic model of Rhizobium larrymoorei ATCC 51759. It holds 155 reactions and 145 genes.
The model file names no subsystems; reactions are grouped by the subsystem or pathway that their identifiers have in BiGG, VMH, KEGG or MetaCyc, so a group may be only a fragment of its pathway.

85. Oxalate:Formate antiporter (periplasm) (OXFOt4pp)
   Formate [cytosol] + Oxalate [periplasm] ⇌ Oxalate [cytosol] + Formate [periplasm]

86. Phosphatidate transport via ABC system (n-C12:0, periplasm) (PA120abcpp)
   ATP [cytosol] + H2O [cytosol] + 1,2-didodecanoyl-sn-glycerol 3-phosphate [cytosol] → ADP [cytosol] + H+ [cytosol] + Phosphate [cytosol] + 1,2-didodecanoyl-sn-glycerol 3-phosphate [periplasm]
   Genes: WP_027674519.1 or WP_027675367.1 or WP_027676488.1

87. Phosphatidate transport via ABC system (n-C14:0, periplasm) (PA140abcpp)
   ATP [cytosol] + H2O [cytosol] + 1,2-ditetradecanoyl-sn-glycerol 3-phosphate [cytosol] → ADP [cytosol] + H+ [cytosol] + Phosphate [cytosol] + 1,2-ditetradecanoyl-sn-glycerol 3-phosphate [periplasm]
   Genes: WP_027674519.1 or WP_027675367.1 or WP_027676488.1

88. Phosphatidate transport via ABC system (n-C14:1, periplasm) (PA141abcpp)
   ATP [cytosol] + H2O [cytosol] + 1,2-ditetradec-7-enoyl-sn-glycerol 3-phosphate [cytosol] → ADP [cytosol] + H+ [cytosol] + Phosphate [cytosol] + 1,2-ditetradec-7-enoyl-sn-glycerol 3-phosphate [periplasm]
   Genes: WP_027674519.1 or WP_027675367.1 or WP_027676488.1

89. Phosphatidate transport via ABC system (n-C16:0, periplasm) (PA160abcpp)
   ATP [cytosol] + H2O [cytosol] + 1,2-dihexadecanoyl-sn-glycerol 3-phosphate [cytosol] → ADP [cytosol] + H+ [cytosol] + Phosphate [cytosol] + 1,2-dihexadecanoyl-sn-glycerol 3-phosphate [periplasm]
   Genes: WP_027674519.1 or WP_027675367.1 or WP_027676488.1

90. Phosphatidate transport via ABC system (n-C16:1, periplasm) (PA161abcpp)
   ATP [cytosol] + H2O [cytosol] + 1,2-dihexadec-9-enoyl-sn-glycerol 3-phosphate [cytosol] → ADP [cytosol] + H+ [cytosol] + Phosphate [cytosol] + 1,2-dihexadec-9-enoyl-sn-glycerol 3-phosphate [periplasm]
   Genes: WP_027674519.1 or WP_027675367.1 or WP_027676488.1

91. Phosphatidate transport via ABC system (n-C18:0, periplasm) (PA180abcpp)
   ATP [cytosol] + H2O [cytosol] + 1,2-dioctadecanoyl-sn-glycerol 3-phosphate [cytosol] → ADP [cytosol] + H+ [cytosol] + Phosphate [cytosol] + 1,2-dioctadecanoyl-sn-glycerol 3-phosphate [periplasm]
   Genes: WP_027674519.1 or WP_027675367.1 or WP_027676488.1

92. Phosphatidate transport via ABC system (n-C18:1, periplasm) (PA181abcpp)
   ATP [cytosol] + H2O [cytosol] + 1,2-dioctadec-11-enoyl-sn-glycerol 3-phosphate [cytosol] → ADP [cytosol] + H+ [cytosol] + Phosphate [cytosol] + 1,2-dioctadec-11-enoyl-sn-glycerol 3-phosphate [periplasm]
   Genes: WP_027674519.1 or WP_027675367.1 or WP_027676488.1

93. Phosphatidylethanolamine transport via ABC system (n-C12:0, periplasm) (PE120abcpp)
   ATP [cytosol] + H2O [cytosol] + Phosphatidylethanolamine (didodecanoyl, n-C12:0) [cytosol] → ADP [cytosol] + H+ [cytosol] + Phosphate [cytosol] + Phosphatidylethanolamine (didodecanoyl, n-C12:0) [periplasm]
   Genes: WP_027673258.1 or WP_027674519.1 or WP_027675367.1 or WP_027676488.1

94. Phosphatidylethanolamine transport via ABC system (n-C14:0, periplasm) (PE140abcpp)
   ATP [cytosol] + H2O [cytosol] + Phosphatidylethanolamine (ditetradecanoyl, n-C14:0) [cytosol] → ADP [cytosol] + H+ [cytosol] + Phosphate [cytosol] + Phosphatidylethanolamine (ditetradecanoyl, n-C14:0) [periplasm]
   Genes: WP_027674519.1 or WP_027675367.1 or WP_027676488.1

95. Phosphatidylethanolamine transport via ABC system (n-C14:1, periplasm) (PE141abcpp)
   ATP [cytosol] + H2O [cytosol] + Phosphatidylethanolamine (ditetradec-7-enoyl, n-C14:1) [cytosol] → ADP [cytosol] + H+ [cytosol] + Phosphate [cytosol] + Phosphatidylethanolamine (ditetradec-7-enoyl, n-C14:1) [periplasm]
   Genes: WP_027674519.1 or WP_027675367.1 or WP_027676488.1

96. Phosphatidylethanolamine transport via ABC system (n-C16:0, periplasm) (PE160abcpp)
   ATP [cytosol] + H2O [cytosol] + Phosphatidylethanolamine (dihexadecanoyl, n-C16:0) [cytosol] → ADP [cytosol] + H+ [cytosol] + Phosphate [cytosol] + Phosphatidylethanolamine (dihexadecanoyl, n-C16:0) [periplasm]
   Genes: WP_027673258.1 or WP_027674519.1 or WP_027675367.1 or WP_027676488.1

97. Phosphatidylethanolamine transport via ABC system (n-C16:1, periplasm) (PE161abcpp)
   ATP [cytosol] + H2O [cytosol] + Phosphatidylethanolamine (dihexadec-9enoyl, n-C16:1) [cytosol] → ADP [cytosol] + H+ [cytosol] + Phosphate [cytosol] + Phosphatidylethanolamine (dihexadec-9enoyl, n-C16:1) [periplasm]
   Genes: WP_027673258.1 or WP_027674519.1 or WP_027675367.1 or WP_027676488.1

98. Phosphatidylethanolamine transport via ABC system (n-C18:0, periplasm) (PE180abcpp)
   ATP [cytosol] + H2O [cytosol] + Phosphatidylethanolamine (dioctadecanoyl, n-C18:0) [cytosol] → ADP [cytosol] + H+ [cytosol] + Phosphate [cytosol] + Phosphatidylethanolamine (dioctadecanoyl, n-C18:0) [periplasm]
   Genes: WP_027673258.1 or WP_027674519.1 or WP_027675367.1 or WP_027676488.1

99. Phosphatidylethanolamine transport via ABC system (n-C18:1, periplasm) (PE181abcpp)
   ATP [cytosol] + H2O [cytosol] + Phosphatidylethanolamine (dioctadec-11-enoyl, n-C18:1) [cytosol] → ADP [cytosol] + H+ [cytosol] + Phosphate [cytosol] + Phosphatidylethanolamine (dioctadec-11-enoyl, n-C18:1) [periplasm]
   Genes: WP_027673258.1 or WP_027674519.1 or WP_027675367.1 or WP_027676488.1

100. Phosphatidylglycerol transport via ABC system (n-C12:0, periplasm) (PG120abcpp)
   ATP [cytosol] + H2O [cytosol] + Phosphatidylglycerol (didodecanoyl, n-C12:0) [cytosol] → ADP [cytosol] + H+ [cytosol] + Phosphate [cytosol] + Phosphatidylglycerol (didodecanoyl, n-C12:0) [periplasm]
   Genes: WP_027674519.1 or WP_027675367.1 or WP_027676488.1

101. Phosphatidylglycerol transport via ABC system (n-C14:0, periplasm) (PG140abcpp)
   ATP [cytosol] + H2O [cytosol] + Phosphatidylglycerol (ditetradecanoyl, n-C14:0) [cytosol] → ADP [cytosol] + H+ [cytosol] + Phosphate [cytosol] + Phosphatidylglycerol (ditetradecanoyl, n-C14:0) [periplasm]
   Genes: WP_027674519.1 or WP_027675367.1 or WP_027676488.1

102. Phosphatidylglycerol transport via ABC system (n-C14:1, periplasm) (PG141abcpp)
   ATP [cytosol] + H2O [cytosol] + Phosphatidylglycerol (ditetradec-7-enoyl, n-C14:1) [cytosol] → ADP [cytosol] + H+ [cytosol] + Phosphate [cytosol] + Phosphatidylglycerol (ditetradec-7-enoyl, n-C14:1) [periplasm]
   Genes: WP_027674519.1 or WP_027675367.1 or WP_027676488.1

103. Phosphatidylglycerol transport via ABC system (n-C16:0, periplasm) (PG160abcpp)
   ATP [cytosol] + H2O [cytosol] + Phosphatidylglycerol (dihexadecanoyl, n-C16:0) [cytosol] → ADP [cytosol] + H+ [cytosol] + Phosphate [cytosol] + Phosphatidylglycerol (dihexadecanoyl, n-C16:0) [periplasm]
   Genes: WP_027674519.1 or WP_027675367.1 or WP_027676488.1

104. Phosphatidylglycerol transport via ABC system (n-C16:1, periplasm) (PG161abcpp)
   ATP [cytosol] + H2O [cytosol] + Phosphatidylglycerol (dihexadec-9-enoyl, n-C16:1) [cytosol] → ADP [cytosol] + H+ [cytosol] + Phosphate [cytosol] + Phosphatidylglycerol (dihexadec-9-enoyl, n-C16:1) [periplasm]
   Genes: WP_027674519.1 or WP_027675367.1 or WP_027676488.1

105. Phosphatidylglycerol transport via ABC system (n-C18:0, periplasm) (PG180abcpp)
   ATP [cytosol] + H2O [cytosol] + Phosphatidylglycerol (dioctadecanoyl, n-C18:0) [cytosol] → ADP [cytosol] + H+ [cytosol] + Phosphate [cytosol] + Phosphatidylglycerol (dioctadecanoyl, n-C18:0) [periplasm]
   Genes: WP_027674519.1 or WP_027675367.1 or WP_027676488.1

106. Phosphatidylglycerol transport via ABC system (n-C18:1, periplasm) (PG181abcpp)
   ATP [cytosol] + H2O [cytosol] + Phosphatidylglycerol (dioctadec-11-enoyl, n-C18:1) [cytosol] → ADP [cytosol] + H+ [cytosol] + Phosphate [cytosol] + Phosphatidylglycerol (dioctadec-11-enoyl, n-C18:1) [periplasm]
   Genes: WP_027674519.1 or WP_027675367.1 or WP_027676488.1

107. Phosphatidylglycerophosphate transport via ABC system (n-C12:0, periplasm) (PGP120abcpp)
   ATP [cytosol] + H2O [cytosol] + Phosphatidylglycerophosphate (didodecanoyl, n-C12:0) [cytosol] → ADP [cytosol] + H+ [cytosol] + Phosphate [cytosol] + Phosphatidylglycerophosphate (didodecanoyl, n-C12:0) [periplasm]
   Genes: WP_027673258.1 or WP_027674519.1 or WP_027675367.1 or WP_027676488.1

108. Phosphatidylglycerophosphate transport via ABC system (n-C14:0, periplasm) (PGP140abcpp)
   ATP [cytosol] + H2O [cytosol] + Phosphatidylglycerophosphate (ditetradecanoyl, n-C14:0) [cytosol] → ADP [cytosol] + H+ [cytosol] + Phosphate [cytosol] + Phosphatidylglycerophosphate (ditetradecanoyl, n-C14:0) [periplasm]
   Genes: WP_027674519.1 or WP_027675367.1 or WP_027676488.1

109. Phosphatidylglycerophosphate transport via ABC system (n-C14:1, periplasm) (PGP141abcpp)
   ATP [cytosol] + H2O [cytosol] + Phosphatidylglycerophosphate (ditetradec-7-enoyl, n-C14:1) [cytosol] → ADP [cytosol] + H+ [cytosol] + Phosphate [cytosol] + Phosphatidylglycerophosphate (ditetradec-7-enoyl, n-C14:1) [periplasm]
   Genes: WP_027674519.1 or WP_027675367.1 or WP_027676488.1

110. Phosphatidylglycerophosphate transport via ABC system (n-C16:0, periplasm) (PGP160abcpp)
   ATP [cytosol] + H2O [cytosol] + Phosphatidylglycerophosphate (dihexadecanoyl, n-C16:0) [cytosol] → ADP [cytosol] + H+ [cytosol] + Phosphate [cytosol] + Phosphatidylglycerophosphate (dihexadecanoyl, n-C16:0) [periplasm]
   Genes: WP_027673258.1 or WP_027674519.1 or WP_027675367.1 or WP_027676488.1

111. Phosphatidylglycerophosphate transport via ABC system (n-C16:1, periplasm) (PGP161abcpp)
   ATP [cytosol] + H2O [cytosol] + Phosphatidylglycerophosphate (dihexadec-9-enoyl, n-C16:1) [cytosol] → ADP [cytosol] + H+ [cytosol] + Phosphate [cytosol] + Phosphatidylglycerophosphate (dihexadec-9-enoyl, n-C16:1) [periplasm]
   Genes: WP_027673258.1 or WP_027674519.1 or WP_027675367.1 or WP_027676488.1

112. Phosphatidylglycerophosphate transport via ABC system (n-C18:0, periplasm) (PGP180abcpp)
   ATP [cytosol] + H2O [cytosol] + Phosphatidylglycerophosphate (dioctadecanoyl, n-C18:0) [cytosol] → ADP [cytosol] + H+ [cytosol] + Phosphate [cytosol] + Phosphatidylglycerophosphate (dioctadecanoyl, n-C18:0) [periplasm]
   Genes: WP_027673258.1 or WP_027674519.1 or WP_027675367.1 or WP_027676488.1

113. Phosphatidylglycerophosphate transport via ABC system (n-C18:1, periplasm) (PGP181abcpp)
   ATP [cytosol] + H2O [cytosol] + Phosphatidylglycerophosphate (dioctadec-11-enoyl, n-C18:1) [cytosol] → ADP [cytosol] + H+ [cytosol] + Phosphate [cytosol] + Phosphatidylglycerophosphate (dioctadec-11-enoyl, n-C18:1) [periplasm]
   Genes: WP_027673258.1 or WP_027674519.1 or WP_027675367.1 or WP_027676488.1

114. Inorganic diphosphatase (one proton translocation) (periplasm) (PPA_1pp), EC 3.6.1.1
   H2O [cytosol] + Diphosphate [cytosol] → 2 Phosphate [cytosol] + H+ [periplasm]
   Genes: WP_027676190.1

115. H+/Propionate symporter (periplasm) (PPAt2pp)
   H+ [periplasm] + Propionate (n-C3:0) [periplasm] → H+ [cytosol] + Propionate (n-C3:0) [cytosol]

116. Propanol transport in via proton symport (periplasm) (PPOHt2pp)
   H+ [periplasm] + 1-Propanol [periplasm] → H+ [cytosol] + 1-Propanol [cytosol]

117. L-proline transport via ABC system (periplasm) (PROabcpp)
   ATP [cytosol] + H2O [cytosol] + L-Proline [periplasm] → ADP [cytosol] + H+ [cytosol] + Phosphate [cytosol] + L-Proline [cytosol]
   Genes: (WP_027677115.1 and WP_027677116.1 and WP_027677117.1) or (WP_027673053.1 and WP_027673054.1 and WP_027673055.1 and WP_027673056.1)

118. L-proline reversible transport via proton symport (periplasm) (PROt2rpp)
   H+ [periplasm] + L-Proline [periplasm] ⇌ H+ [cytosol] + L-Proline [cytosol]
   Genes: WP_027674327.1 or WP_037170842.1

119. L-Prolinylglycine (Pro-Gly) transport via ABC system (periplasm) (PROGLYabcpp)
   ATP [cytosol] + H2O [cytosol] + L-Prolinylglycine [periplasm] → ADP [cytosol] + H+ [cytosol] + Phosphate [cytosol] + L-Prolinylglycine [cytosol]
   Genes: WP_027675034.1 and WP_027675035.1 and WP_027675036.1 and WP_027675037.1 and WP_084631601.1

120. Putrescine transport via ABC system (periplasm) (PTRCabcpp), EC 3.6.3.31
   ATP [cytosol] + H2O [cytosol] + Putrescine [periplasm] → ADP [cytosol] + H+ [cytosol] + Phosphate [cytosol] + Putrescine [cytosol]
   Genes: WP_051441386.1 or (WP_027673846.1 and WP_027673847.1 and WP_027673848.1 and WP_027673849.1) or (WP_027673847.1 and WP_027673848.1 and WP_027673849.1 and WP_027675434.1) or (WP_027674873.1 and WP_027675030.1 and WP_027675329.1 and WP_051441378.1) or (WP_027674873.1 and WP_027675329.1 and WP_027675331.1 and WP_051441378.1) or (WP_027674873.1 and WP_027675329.1 and WP_027675331.1 and WP_051441379.1) or (WP_027674954.1 and WP_027674955.1 and WP_027674956.1 and WP_027674957.1)

121. Pyruvate reversible transport via proton symport (periplasm) (PYRt2rpp)
   H+ [periplasm] + Pyruvate [periplasm] ⇌ H+ [cytosol] + Pyruvate [cytosol]

122. D-ribose transport via ABC system (periplasm) (RIBabcpp), EC 3.6.3.17
   ATP [cytosol] + H2O [cytosol] + D-Ribose [periplasm] → ADP [cytosol] + H+ [cytosol] + Phosphate [cytosol] + D-Ribose [cytosol]
   Genes: WP_027675719.1 or (WP_027676001.1 and WP_027676266.1 and WP_027676841.1) or (WP_027676109.1 and WP_027676110.1 and WP_084631704.1) or (WP_027674526.1 and WP_027676109.1 and WP_084631704.1 and WP_084631705.1) or (WP_027676109.1 and WP_027676110.1 and WP_084631704.1 and WP_084631705.1)

123. Salmochelin S4 transport via ABC system periplasm (SALCHS4abcpp)
   ATP [cytosol] + H2O [cytosol] + Salmochelin-S4 [cytosol] → ADP [cytosol] + H+ [cytosol] + Phosphate [cytosol] + Salmochelin-S4 [periplasm]
   Genes: WP_027676242.1

124. Sulfite transport via ABC system (periplasm) (SO3abcpp)
   ATP [cytosol] + H2O [cytosol] + Sulfite [periplasm] → ADP [cytosol] + H+ [cytosol] + Phosphate [cytosol] + Sulfite [cytosol]
   Genes: WP_027675656.1 and WP_027675657.1 and WP_027675658.1 and WP_027675659.1

125. Sulfoacetate transport via ABC system (periplasm) (SULFACabcpp)
   ATP [cytosol] + H2O [cytosol] + Sulfoacetate [periplasm] → ADP [cytosol] + H+ [cytosol] + Phosphate [cytosol] + Sulfoacetate [cytosol]
   Genes: WP_027675918.1 and WP_027675919.1 and WP_027675927.1

126. T4HCINNM transport via diffusion  periplasm (T4HCINNMtpp)
   Trans 4 Hydroxycinnamate [periplasm] ⇌ Trans 4 Hydroxycinnamate [cytosol]

127. D Tartrate facilitated transport periplasm (TARTRDtpp)
   D-tartrate [periplasm] ⇌ D-tartrate [cytosol]

128. Taurine transport via ABC system (periplasm) (TAURabcpp), EC 3.6.3.36
   ATP [cytosol] + H2O [cytosol] + Taurine [periplasm] → ADP [cytosol] + H+ [cytosol] + Phosphate [cytosol] + Taurine [cytosol]
   Genes: (WP_027674680.1 and WP_027675384.1 and WP_027675385.1) or (WP_027675918.1 and WP_027675927.1 and WP_027676275.1)

129. L-threonine transport via ABC system (periplasm) (THRabcpp)
   ATP [cytosol] + H2O [cytosol] + L-Threonine [periplasm] → ADP [cytosol] + H+ [cytosol] + Phosphate [cytosol] + L-Threonine [cytosol]
   Genes: WP_027675772.1 and WP_027675773.1 and WP_027675774.1 and WP_027677112.1 and WP_037171048.1

130. L-threonine reversible transport via proton symport (periplasm) (THRt2rpp)
   H+ [periplasm] + L-Threonine [periplasm] ⇌ H+ [cytosol] + L-Threonine [cytosol]

131. Toluene transport via diffusion (TOLtpp)
   Toluene [periplasm] ⇌ Toluene [cytosol]

132. L-tyrosine reversible transport via proton symport (periplasm) (TYRt2rpp)
   H+ [periplasm] + L-Tyrosine [periplasm] ⇌ H+ [cytosol] + L-Tyrosine [cytosol]
   Genes: WP_027673596.1

133. UHBZ1t LPAREN pp RPAREN (UHBZ1t_pp)
   H+ [periplasm] + 4-Hydroxybenzoate [periplasm] ⇌ 4-Hydroxybenzoate [cytosol] + H+ [cytosol]
   Genes: WP_027675392.1

134. Uracil transport in via proton symport (periplasm) (URAt2pp)
   H+ [periplasm] + Uracil [periplasm] → H+ [cytosol] + Uracil [cytosol]
   Genes: WP_027675096.1

135. Urea transport via facilitate diffusion (periplasm) (UREAtpp)
   Urea [periplasm] ⇌ Urea [cytosol]

136. Uridine transport in via proton symport (periplasm) (URIt2pp)
   H+ [periplasm] + Uridine [periplasm] ⇌ H+ [cytosol] + Uridine [cytosol]

137. L-valine transport via ABC system (periplasm) (VALabcpp)
   ATP [cytosol] + H2O [cytosol] + L-Valine [periplasm] → ADP [cytosol] + H+ [cytosol] + Phosphate [cytosol] + L-Valine [cytosol]
   Genes: (WP_027673053.1 and WP_027673054.1 and WP_027673055.1 and WP_027673056.1) or (WP_027675130.1 and WP_027675131.1 and WP_027675132.1 and WP_027675133.1 and WP_027675134.1) or (WP_027675772.1 and WP_027675773.1 and WP_027675774.1 and WP_027677112.1 and WP_037171048.1)

138. Vanillateproton symport transport (VANKpp)
   H+ [periplasm] + Vanillate [periplasm] ⇌ H+ [cytosol] + Vanillate [cytosol]
   Genes: WP_027674217.1

139. D-xylose transport via ABC system (periplasm) (XYLabcpp)
   ATP [cytosol] + H2O [cytosol] + D-Xylose [periplasm] → ADP [cytosol] + H+ [cytosol] + Phosphate [cytosol] + D-Xylose [cytosol]
   Genes: WP_027675718.1 and WP_027675719.1 and WP_027675726.1

140. L-arginine transport via ABC system (periplasm) (ARGabcpp), EC 3.6.3.21
   ATP [cytosol] + H2O [cytosol] + L-Arginine [periplasm] → ADP [cytosol] + L-Arginine [cytosol] + H+ [cytosol] + Phosphate [cytosol]
   Genes: (WP_027674689.1 and WP_027675081.1) or (WP_027673053.1 and WP_027673054.1 and WP_027673055.1 and WP_027673056.1)

141. L-arginine transport out via proton antiport (cytoplasm to periplasm) (ARGt3pp)
   L-Arginine [cytosol] + H+ [periplasm] → H+ [cytosol] + L-Arginine [periplasm]
   Genes: WP_027675616.1

142. D-carnitine outward transport (H+ antiport) (CRNDt2rpp)
   D-Carnitine [periplasm] + H+ [periplasm] ⇌ D-Carnitine [cytosol] + H+ [cytosol]
   Genes: WP_027674327.1 or WP_037170842.1

143. L-carnitine/D-carnitine antiporter (periplasm) (CRNt8pp)
   D-Carnitine [cytosol] + L-Carnitine [periplasm] → L-Carnitine [cytosol] + D-Carnitine [periplasm]

144. L-cysteine uptake via ABC system (periplasm) (CYSabcpp), EC 3.6.3.21
   ATP [cytosol] + H2O [cytosol] + L-Cysteine [periplasm] → ADP [cytosol] + L-Cysteine [cytosol] + H+ [cytosol] + Phosphate [cytosol]
   Genes: WP_027674689.1 and WP_027675054.1 and WP_027675164.1

145. L-cysteine export via facilitated transport (CYStpp)
   L-Cysteine [cytosol] → L-Cysteine [periplasm]
   Genes: WP_027675678.1 or WP_027676043.1 or WP_027677352.1

146. Indole transport via proton symport, irreversible (periplasm) (INDOLEt2pp)
   H+ [cytosol] + Indole [cytosol] → H+ [periplasm] + Indole [periplasm]
   Genes: WP_084631628.1 or (WP_027676750.1 and WP_027676789.1) or (WP_027676750.1 and WP_084631628.1)

147. Indole transport via proton symport, reversible (periplasm) (INDOLEt2rpp)
   H+ [periplasm] + Indole [periplasm] ⇌ H+ [cytosol] + Indole [cytosol]

148. L-lysine transport via ABC system (periplasm) (LYSabcpp), EC 3.6.3.21
   ATP [cytosol] + H2O [cytosol] + L-Lysine [periplasm] → ADP [cytosol] + H+ [cytosol] + L-Lysine [cytosol] + Phosphate [cytosol]
   Genes: (WP_027674689.1 and WP_027675081.1) or (WP_027674510.1 and WP_027675050.1 and WP_027677368.1 and WP_027677369.1) or (WP_027676691.1 and WP_027676693.1 and WP_027676694.1 and WP_027677368.1)

149. L-lysine transport out via proton antiport (cytoplasm to periplasm) (LYSt3pp)
   L-Lysine [cytosol] + H+ [periplasm] → H+ [cytosol] + L-Lysine [periplasm]
   Genes: WP_027673648.1 or WP_027675616.1

150. Melibiose transport in via symport (periplasm) (MELIBt2pp)
   H+ [periplasm] + Melibiose [periplasm] → H+ [cytosol] + Melibiose [cytosol]
   Genes: WP_027674125.1

151. Melibiose transport in via antiport (periplasm) (MELIBt3ipp)
   Melibiose [cytosol] + H+ [periplasm] → H+ [cytosol] + Melibiose [periplasm]
   Genes: WP_027675929.1

152. Spermidine transport via ABC system (periplasm) (SPMDabcpp), EC 3.6.3.31
   ATP [cytosol] + H2O [cytosol] + Spermidine [periplasm] → ADP [cytosol] + H+ [cytosol] + Phosphate [cytosol] + Spermidine [cytosol]
   Genes: (WP_027674873.1 and WP_027675030.1 and WP_027675329.1 and WP_051441378.1) or (WP_027674873.1 and WP_027675329.1 and WP_027675331.1 and WP_051441378.1) or (WP_027674873.1 and WP_027675329.1 and WP_027675331.1 and WP_051441379.1) or (WP_027674954.1 and WP_027674955.1 and WP_027674956.1 and WP_027674957.1)

153. Spermidine transport out via proton antiport (periplasm) (SPMDt3pp)
   Spermidine [cytosol] + H+ [periplasm] → H+ [cytosol] + Spermidine [periplasm]

154. Succinate transport via proton symport (2 H) (periplasm) (SUCCt2_2pp)
   2 H+ [periplasm] + Succinate [periplasm] → 2 H+ [cytosol] + Succinate [cytosol]
   Genes: WP_027675221.1

155. Tartrate/succinate antiporter (periplasm) (TARTRt7pp)
   Succinate [cytosol] + L-tartrate [periplasm] ⇌ L-tartrate [cytosol] + Succinate [periplasm]